Tp1g11770 targets
Thellungiella parvula, PlantRegMap

Method: promoter scan with the factor's binding motif, no further support

Genes with the motif in their promoter (217):
Tp1g00720, Tp1g03110, Tp1g04170, Tp1g04610, Tp1g05430, Tp1g05550, Tp1g06270, Tp1g06610, Tp1g07090, Tp1g07100, Tp1g08580, Tp1g08760, Tp1g12120, Tp1g12310, Tp1g13380, Tp1g14210, Tp1g14250, Tp1g16090, Tp1g17680, Tp1g19960, Tp1g22220, Tp1g22620, Tp1g22640, Tp1g23610, Tp1g24000,
Tp1g24850, Tp1g25060, Tp1g25400, Tp1g25880, Tp1g25990, Tp1g27800, Tp1g28430, Tp1g33390, Tp1g33680, Tp1g34710, Tp1g36750, Tp1g37100, Tp1g38190, Tp1g38330, Tp1g38360, Tp2g02780, Tp2g05010, Tp2g05250, Tp2g06930, Tp2g07490, Tp2g08920, Tp2g09000, Tp2g10300, Tp2g14070, Tp2g15040,
Tp2g15440, Tp2g15550, Tp2g16080, Tp2g16090, Tp2g19560, Tp2g20510, Tp2g20690, Tp2g22050, Tp2g23050, Tp2g23730, Tp2g23930, Tp2g27600, Tp2g27880, Tp2g28290, Tp2g28830, Tp2g30140, Tp3g00510, Tp3g00820, Tp3g00830, Tp3g01360, Tp3g01550, Tp3g03640, Tp3g04140, Tp3g08410, Tp3g08630,
Tp3g11080, Tp3g11490, Tp3g11700, Tp3g13750, Tp3g13870, Tp3g13880, Tp3g15190, Tp3g15970, Tp3g16710, Tp3g18290, Tp3g19270, Tp3g20190, Tp3g20480, Tp3g20510, Tp3g20760, Tp3g21200, Tp3g21460, Tp3g22270, Tp3g22640, Tp3g28470, Tp3g29240, Tp3g31510, Tp3g32040, Tp3g32240, Tp3g33480,
Tp3g33490, Tp3g33580, Tp3g33760, Tp4g00690, Tp4g02040, Tp4g02210, Tp4g02960, Tp4g03020, Tp4g03600, Tp4g04790, Tp4g05610, Tp4g05920, Tp4g06330, Tp4g06660, Tp4g10270, Tp4g12080, Tp4g12340, Tp4g14010, Tp4g17570, Tp4g20250, Tp4g22220, Tp4g23590, Tp4g23860, Tp4g24110, Tp4g24860,
Tp4g25290, Tp4g25370, Tp4g26150, Tp4g27050, Tp5g01580, Tp5g03370, Tp5g04180, Tp5g05370, Tp5g05690, Tp5g06500, Tp5g10080, Tp5g11660, Tp5g11950, Tp5g13050, Tp5g16450, Tp5g20330, Tp5g24230, Tp5g25060, Tp5g25840, Tp5g31480, Tp5g33680, Tp5g33780, Tp5g33790, Tp5g34300, Tp5g34350,
Tp5g35930, Tp5g35940, Tp6g00720, Tp6g00960, Tp6g01320, Tp6g03120, Tp6g03240, Tp6g04510, Tp6g06020, Tp6g07040, Tp6g07410, Tp6g14960, Tp6g16020, Tp6g16190, Tp6g16820, Tp6g16890, Tp6g17360, Tp6g18190, Tp6g18390, Tp6g20010, Tp6g21170, Tp6g22370, Tp6g22900, Tp6g22910, Tp6g23690,
Tp6g24530, Tp6g25660, Tp6g27900, Tp6g28380, Tp6g29470, Tp6g29490, Tp6g29730, Tp6g30230, Tp6g32300, Tp6g33010, Tp6g34150, Tp6g37120, Tp6g38130, Tp7g00810, Tp7g04520, Tp7g04760, Tp7g07340, Tp7g08270, Tp7g09790, Tp7g12880, Tp7g12890, Tp7g13450, Tp7g15480, Tp7g15810, Tp7g17430,
Tp7g21400, Tp7g21940, Tp7g23140, Tp7g23760, Tp7g23820, Tp7g26490, Tp7g26760, Tp7g27190, Tp7g27750, Tp7g27950, Tp7g29840, Tp7g30090, Tp7g33360, Tp7g34110, Tp7g34420, Tp7g34800, Tp7g35120
